Carbohydrate metabolism > sucrose metabolism > regulation of sucrose/starch partitioning
Medicago truncatula, MapMan bin assignment (PLAZA 5.0)

Identifier: 3.1.5
Parent bin: Carbohydrate metabolism > sucrose metabolism
Child terms with annotated genes: Carbohydrate metabolism > sucrose metabolism > regulation of sucrose/starch partitioning > bifunctional 6-phosphofructo-2-kinase and fructose-2,6-bisphosphatase (3)

Carbohydrate metabolism > sucrose metabolism > regulation of sucrose/starch partitioning > bifunctional 6-phosphofructo-2-kinase and fructose-2,6-bisphosphatase (3):
- Medtr3g464770
- Medtr5g071900
- Medtr8g066450
